EMBL GEMs Desulfarculus baarsii DSM 2075: Anaplerotic Reactions
Organism: Desulfarculus baarsii DSM 2075
3 reactions and 2 genes.
The model file names no subsystems; reactions are grouped by the subsystem or pathway that their identifiers have in BiGG, VMH, KEGG or MetaCyc, so a group may be only a fragment of its pathway.

1. Malic enzyme (NADP) (ME2), EC 1.1.1.40
   L-Malate + NADP+ → CO2 + NADPH + Pyruvate  (cytosol)
   Genes: WP_043814293.1

2. Inorganic diphosphatase (PPA), EC 3.6.1.1
   H2O + Diphosphate → H+ + 2 Phosphate  (cytosol)
   Genes: WP_083778999.1

3. Inorganic triphosphatase (PPA2), EC 3.6.1.25
   H2O + Inorganic triphosphate → H+ + Phosphate + Diphosphate  (cytosol)
   Genes: WP_083778999.1

Genes: WP_043814293.1, WP_083778999.1